One subsystem of Path2Models BMID000000142642, a genome-scale metabolic model of Methylocystis sp. (strain SC2): 2 reactions and 1 gene.
The model assigns no subsystems; reactions are grouped by the KEGG pathway of their KEGG reaction, so a group may be only a fragment of its pathway. Arrows are two-way because the pipeline did not curate directions.

- 15(S)-HPETE(1-) + 2 glutathione <=> glutathione disulfide(2-) + H2O + 15(S)-HETE(1-) in the intracellular. Glutathione: 15-HPETE oxidoreductase (EC 1.11.1.9), encoded by BN69_1574. KEGG R07035.
- 2 glutathione + 5(S)-HPTE <=> glutathione disulfide(2-) + H2O + 5-hydroxy-6E,8Z,11Z,14Z-icosatetraenoate in the intracellular. Glutathione: 5-HPETE oxidoreductase (EC 1.11.1.9), encoded by BN69_1574. KEGG R07034.

Subsystem: Arachidonic acid metabolism